Organism: Actinidia chinensis
Source: MapMan bin assignment (PLAZA 5.0)

Acyl carrier protein (2):
Actinidia05790, Actinidia21610

Malonyl-CoA synthetase (1):
Actinidia21686

Malonyl-CoA:ACP transacylase (3):
Actinidia02620, Actinidia23202, Actinidia32613

Hydroxyacyl-ACP dehydratase (1):
Actinidia03711

MapMan bin: Lipid metabolism > fatty acid biosynthesis > mitochondrial fatty acid synthase (mtFAS) system
Identifier: 5.1.5
Parent bin: Lipid metabolism > fatty acid biosynthesis
Child terms with annotated genes: Lipid metabolism > fatty acid biosynthesis > mitochondrial fatty acid synthase (mtFAS) system > acyl carrier protein (mtACP) (2); Lipid metabolism > fatty acid biosynthesis > mitochondrial fatty acid synthase (mtFAS) system > malonyl-CoA synthetase (mtMCS) (1); Lipid metabolism > fatty acid biosynthesis > mitochondrial fatty acid synthase (mtFAS) system > malonyl-CoA:ACP transacylase (MCAT) (3); Lipid metabolism > fatty acid biosynthesis > mitochondrial fatty acid synthase (mtFAS) system > hydroxyacyl-ACP dehydratase (mtHD) (1)
